AGORA2 Staphylococcus succinus subsp casei DSM 15096: genome-scale metabolic model of Staphylococcus succinus subsp casei DSM 15096 (version 2.01)
AGORA2 reconstructs the metabolism of human-associated microbes: drafts from KBase/ModelSEED refined with the DEMETER pipeline (Heinken et al. 2023, PMID 36658342).

The model has 1324 reactions, 1138 metabolites and 844 genes. Metabolites by compartment: cytosol 1001, extracellular space 137.

Subsystems (reactions, genes):
- Glycerophospholipid metabolism: 160, 27
- Transport, extracellular: 158, 135
- Exchange/demand reaction: 149, 111
- Fatty acid synthesis: 112, 16
- Cell wall biosynthesis: 73, 34
- Nucleotide interconversion: 58, 31
- Valine, leucine, and isoleucine metabolism: 34, 28
- Glycolysis/gluconeogenesis: 34, 40
- Pentose phosphate pathway: 26, 28
- Arginine and proline metabolism: 24, 28
- Methionine and cysteine metabolism: 24, 19
- Glycine, serine, alanine, and threonine metabolism: 23, 23
- Pyrimidine synthesis: 23, 14
- Folate metabolism: 22, 17
- Citric acid cycle: 20, 17
- Ubiquinone and other terpenoid-quinone biosynthesis: 20, 8
- Pyruvate metabolism: 19, 27
- Peptide metabolism: 18, 3
- Histidine metabolism: 15, 19
- NAD metabolism: 14, 10
- Purine catabolism: 12, 13
- Aminosugar metabolism: 12, 15
- Reactions with no subsystem: 12, 25
- Fructose and mannose metabolism: 12, 11
- Purine synthesis: 11, 12
- Thiamine metabolism: 11, 14
- Vitamin B2 metabolism: 11, 10
- Inositol phosphate metabolism: 10, 6
- CoA synthesis: 10, 12
- Phenylalanine metabolism: 10, 10
- Heme synthesis: 10, 10
- Pentose and glucuronate interconversions: 9, 12
- Tryptophan metabolism: 9, 10
- Fatty acid oxidation: 9, 7
- Vitamin B12 metabolism: 9, 3
- Glutamate metabolism: 8, 9
- Alanine and aspartate metabolism: 8, 9
- Glyoxylate and dicarboxylate metabolism: 8, 12
- Lysine metabolism: 7, 6
- Butanoate metabolism: 6, 6
- Urea cycle: 6, 7
- Terpenoid backbone biosynthesis: 6, 4
- Galactose metabolism: 6, 6
- Pyrimidine catabolism: 5, 3
- Cholesterol metabolism: 5, 4
- Squalene and cholesterol synthesis: 5, 5
- Starch and sucrose metabolism: 5, 3
- Unassigned: 5, 4
- Glutathione metabolism: 4, 4
- Propanoate metabolism: 4, 7
- Beta-alanine metabolism: 4, 5
- Nucleotide salvage pathway: 4, 4
- Biotin metabolism: 4, 7
- Naphthalene degradation: 4, 2
- Vitamin B6 metabolism: 3, 4
- Tetrahydrobiopterin metabolism: 3, 2
- Plant polysaccharide degradation: 3, 1
- Sulfur metabolism: 3, 7
- Tyrosine metabolism: 3, 5
- ROS detoxification: 3, 9
- Polycyclic aromatic hydrocarbon degradation: 2, 1
- Benzoate degradation: 2, 2
- Aminobenzoate degradation: 2, 3
- Methane metabolism: 2, 5
- tRNA Charging: 2, 2
- Nitrogen metabolism: 2, 1
- Phosphonate and phosphinate metabolism: 1, 1
- Miscellaneous: 1, 0
- Biosynthesis of siderophore group nonribosomal peptides: 1, 2
- Aminophosphonate metabolism: 1, 1
- Oxidative phosphorylation: 1, 1
- Lipoate metabolism: 1, 1
- Others: 1, 1